Organism: Gossypium hirsutum
Source: MapMan bin assignment (PLAZA 5.0)

Genes assigned to this bin (4):
Gohir.A07G044532, Gohir.A07G046300, Gohir.A11G038833, Gohir.D07G050600

MapMan bin: Cellular respiration > tricarboxylic acid cycle > succinate dehydrogenase complex > assembly > flavinylation factor (SDHAF2)
Identifier: 2.3.6.2.1
Parent bin: Cellular respiration > tricarboxylic acid cycle > succinate dehydrogenase complex > assembly
